Cell division > DNA replication > elongation > single-stranded-DNA binding RPA complex > component RPA2
Oryza sativa Japonica Group, MapMan bin assignment (MapMan store resource 541)

Identifier: 13.1.3.5.2
Parent bin: Cell division > DNA replication > elongation > single-stranded-DNA binding RPA complex

Genes assigned to this bin (3):
- LOC4330068 (replication protein A 32 kDa subunit B-like)
- LOC4331236 (replication protein A 32 kDa subunit A-like)
- LOC9266781 (replication protein A 32 kDa subunit C-like)
